Target: Cyp26b1
Organism: Mus musculus (translated from human by orthology)
Identifier: Q811W2
Protein name: Cytochrome P450 26B1

Regulation collected from pathway and interaction resources:
E2f4 (Transcription factor E2F4) regulates transcription of Cyp26b1 [HTRIdb; PMID 17531812]
Foxl2 (Forkhead box protein L2) represses transcription of Cyp26b1 [ExTRI, NTNU.Curated; PMID 21757499]
Sox9 (Transcription factor SOX-9) induces transcription of Cyp26b1 [ExTRI, NTNU.Curated; PMID 21757499]